Fructose and mannose metabolism in Bifidobacterium animalis subsp animalis YL2
Subsystem of AGORA2 Bifidobacterium animalis subsp animalis YL2, a genome-scale metabolic model of Bifidobacterium animalis subsp animalis YL2, version 2.01. It holds 7 reactions and 8 genes.

1. D-Fructose 1-Phosphate D-Glyceraldehyde-3-Phosphate-Lyase, EC 4.1.2.13
   D-Fructose 1-phosphate <-> Dihydroxyacetone phosphate + D-Glyceraldehyde  (cytosol)
   Genes: Bifidobacterium_animalis_subsp_animalis_YL2__.RAST.CDS.523
   Rhea 30854; KEGG R02568; MetaNetX MNXR99460

2. Mannose-1-Phosphate Guanylyltransferase (GDP), EC 2.7.7.22
   GDP + proton + D-Mannose 1-phosphate -> GDP-alpha-D-mannose(2-) + hydrogenphosphate  (cytosol)
   Genes: Bifidobacterium_animalis_subsp_animalis_YL2__.RAST.CDS.327
   Rhea 12908; KEGG R00883; MetaNetX MNXR101376

3. Mannose-6-Phosphate Isomerase, EC 5.3.1.8
   D-Mannose 6-phosphate <-> D-Fructose 6-phosphate  (cytosol)
   Genes: Bifidobacterium_animalis_subsp_animalis_YL2__.RAST.CDS.150
   KEGG R01819; MetaNetX MNXR101382

4. D-Fructose-6-phosphate D-erythrose-4-phosphate-lyase, EC 4.1.2.22
   D-Fructose 6-phosphate + hydrogenphosphate -> Acetyl phosphate + D-Erythrose 4-phosphate + Water  (cytosol)
   Genes: Bifidobacterium_animalis_subsp_animalis_YL2__.RAST.CDS.1366
   MetaNetX MNXR84793

5. Alpha-galactosidase (EC 3.2.1.22)
   Water + mannotriose (beta-1,4) <-> D-Galactose + Melibiose  (cytosol)
   Genes: Bifidobacterium_animalis_subsp_animalis_YL2__.RAST.CDS.668 or Bifidobacterium_animalis_subsp_animalis_YL2__.RAST.CDS.738
   MetaNetX MNXR79744

6. xylose isomerase, EC 5.3.1.5
   D-glucose <-> D-Fructose  (cytosol)
   Genes: Bifidobacterium_animalis_subsp_animalis_YL2__.RAST.CDS.90
   MetaNetX MNXR93649

7. Hexokinase (D-Fructose:ATP), EC 2.7.1.1, 2.7.1.4
   ATP + D-Fructose -> ADP + D-Fructose 6-phosphate + proton  (cytosol)
   Genes: Bifidobacterium_animalis_subsp_animalis_YL2__.RAST.CDS.1149
   KEGG R00867; MetaNetX MNXR100614